Organism: Pandoraea captiosa. Proteins placed by automatic annotation (unreviewed entries).

Member: gamma-glutamyltransferase (EC 2.3.2.2); glutathione gamma-glutamate hydrolase (EC 3.4.19.13). Genes: ggt (PCA31118_03062, A0A5E5A8A1)
  an N-terminal (5-L-glutamyl)-[peptide] + an alpha-amino acid = 5-L-glutamyl amino acid + an N-terminal L-alpha-aminoacyl-[peptide] [RHEA:23904]
  glutathione + H2O = L-cysteinylglycine + L-glutamate [RHEA:28807]
  an S-substituted glutathione + H2O = an S-substituted L-cysteinylglycine + L-glutamate [RHEA:59468]

Pathway: glutathione metabolism (sulfur metabolism) in Pandoraea captiosa.
